Protein biosynthesis > ribosome biogenesis > rRNA biosynthesis > ITS1 rRNA removal
Lolium perenne, MapMan bin assignment (PLAZA 5.0)

Identifier: 17.1.1.8
Parent bin: Protein biosynthesis > ribosome biogenesis > rRNA biosynthesis
Child terms with annotated genes: Protein biosynthesis > ribosome biogenesis > rRNA biosynthesis > ITS1 rRNA removal > assembly factor (BRX1) (1); Protein biosynthesis > ribosome biogenesis > rRNA biosynthesis > ITS1 rRNA removal > pre-rRNA processing endonuclease (NOB1) (1)

Protein biosynthesis > ribosome biogenesis > rRNA biosynthesis > ITS1 rRNA removal > assembly factor (BRX1) (1):
V3.Lp_chr6_0G10782

Protein biosynthesis > ribosome biogenesis > rRNA biosynthesis > ITS1 rRNA removal > pre-rRNA processing endonuclease (NOB1) (1):
V3.Lp_chr6_0G2456
